2-deoxy-D-ribose 1-phosphate degradation in Desulfuribacillus stibiiarsenatis

Class: Carbohydrate degradation. Proteins placed by automatic annotation (unreviewed entries).

Sub-pathway: D-glyceraldehyde 3-phosphate and acetaldehyde from 2-deoxy-alpha-D-ribose 1-phosphate
Step 2 of 2: deoxyribose-phosphate aldolase (EC 4.1.2.4). Genes: deoC (BHU72_11435, A0A1E5L7P2)
  2-deoxy-D-ribose 5-phosphate = D-glyceraldehyde 3-phosphate + acetaldehyde [RHEA:12821]
